MapMan bin: Protein modification > phosphorylation > protein kinase (Haspin)
Species: Glycine max
Database: MapMan bin assignment (MapMan store resource 533)
Identifier: 18.4.11
Parent bin: Protein modification > phosphorylation

Genes assigned to this bin (2):
- LOC102663674 (serine/threonine-protein kinase haspin homolog)
- LOC100790036 (serine/threonine-protein kinase haspin homolog)
